S-adenosylmethioninamine biosynthesis in Sulfurihydrogenibium yellowstonense SS-5

Class: Amine and polyamine biosynthesis. Proteins placed by automatic annotation (unreviewed entries).

Sub-pathway: S-adenosylmethioninamine from S-adenosyl-L-methionine
Step 1 of 1: adenosylmethionine decarboxylase (EC 4.1.1.50). Genes: speD (SULYE_0146, C4FHW7)
  S-adenosyl-L-methionine + H(+) = S-adenosyl 3-(methylsulfanyl)propylamine + CO2 [RHEA:15981]
